Organism: Parvularcula marina. Proteins placed by automatic annotation (unreviewed entries).

Member: phosphatidylglycerol--prolipoprotein diacylglyceryl transferase (EC 2.5.1.145). Genes: lgt (DX908_01030, A0A371REV7)
  L-cysteinyl-[prolipoprotein] + a 1,2-diacyl-sn-glycero-3-phospho-(1'-sn-glycerol) = an S-1,2-diacyl-sn-glyceryl-L-cysteinyl-[prolipoprotein] + sn-glycerol 1-phosphate + H(+) [RHEA:56712]

Pathway: lipoprotein biosynthesis (diacylglyceryl transfer) (protein modification) in Parvularcula marina.
